Pathway: Bacterial secretion system - Aeromonas media
KEGG pathway amed03070
Organism: Aeromonas media (Prokaryotes > Bacteria > other Gammaproteobacteria > Aeromonas)
Projected from a reference pathway through KEGG orthologs, so not all of it need apply to this organism.
Only part of this genome's gene assignments is listed here.
Class: Environmental Information Processing > Membrane transport

Gram-negative bacteria secrete a wide range of proteins whose functions include biogenesis of organelles, such as pilli and flagella, nutrient acquisition, virulence, and efflux of drugs and other toxins. Six distinct secretion systems have been shown to mediate protein export through the inner and outer membranes of Gram-negative bacteria. These pathways are highly conserved throughout the Gram-negative bacterial species. In Gram-positive bacteria, secreted proteins are commonly translocated across the single membrane by the Sec pathway or the two-arginine (Tat) pathway.

Genes:
B224_0270: general secretion pathway protein C [K02452]
B224_0272: general secretion pathway protein D [K02453]
B224_0274: general secretion pathway protein E [K02454; EC 7.4.2.8]
B224_0275: general secretion pathway protein F [K02455]
B224_0276: general secretion pathway protein G [K02456]
B224_0277: general secretion pathway protein H [K02457]
B224_0278: general secretion pathway protein I [K02458]
B224_0279: general secretion pathway protein J [K02459]
B224_0282: general secretion pathway protein K [K02460]
B224_0285: general secretion pathway protein L [K02461]
B224_0286: general secretion pathway protein M [K02462]
B224_0104: preprotein translocase subunit SecA [K03070; EC 7.4.2.8]
B224_5536: preprotein translocase subunit SecB [K03071]
B224_5005: preprotein translocase subunit SecE [K03073]
B224_0855: preprotein translocase subunit SecG [K03075]
B224_5571: preprotein translocase subunit SecY [K03076]
B224_4577: signal recognition particle subunit SRP54 [K03106; EC 3.6.5.4]
B224_6094: fused signal recognition particle receptor [K03110]
B224_5590: sec-independent protein translocase protein TatB [K03117]
B224_5591: sec-independent protein translocase protein TatC [K03118]
B224_2799: preprotein translocase subunit YajC [K03210]
B224_5357: YidC/Oxa1 family membrane protein insertase [K03217]
B224_4145: type VI secretion system secreted protein Hcp [K11903]
B224_4144: type VI secretion system secreted protein VgrG [K11904]
B224_0525: outer membrane efflux protein [K12340]
B224_4786: outer membrane protein TolC [K12340]
